Molybdopterin biosynthesis in Kribbella soli

Class: Cofactor biosynthesis. Proteins placed by automatic annotation (unreviewed entries).

Member: molybdopterin molybdotransferase (EC 2.10.1.1). Genes: E0H45_35030 (A0A4R0H3Q5), E0H45_03730 (A0A4R0HGQ5)
  adenylyl-molybdopterin + molybdate = Mo-molybdopterin + AMP + H(+) [RHEA:35047]
Member: GTP 3',8-cyclase (EC 4.1.99.22). Genes: moaA (E0H45_23685, A0A4V2LZ08)
  GTP + AH2 + S-adenosyl-L-methionine = (8S)-3',8-cyclo-7,8-dihydroguanosine 5'-triphosphate + 5'-deoxyadenosine + L-methionine + A + H(+) [RHEA:49576]
Member: cyclic pyranopterin monophosphate synthase (EC 4.6.1.17). Genes: moaC (E0H45_03725, A0A4R0HKR7)
  (8S)-3',8-cyclo-7,8-dihydroguanosine 5'-triphosphate = cyclic pyranopterin phosphate + diphosphate [RHEA:49580]
Other members. Genes: E0H45_03720 (A0A4R0HIZ8)
